Chromatin organisation > nucleosome remodeling > CHD chromatin remodeling activities
Fragaria vesca, MapMan bin assignment (PLAZA 5.0)

Identifier: 12.4.7
Parent bin: Chromatin organisation > nucleosome remodeling
Child terms with annotated genes: Chromatin organisation > nucleosome remodeling > CHD chromatin remodeling activities > CHD1-type chromatin remodeling factor (CHR5) (1); Chromatin organisation > nucleosome remodeling > CHD chromatin remodeling activities > CHD3-type chromatin remodeling factor (PKL/PKR) (2)

Chromatin organisation > nucleosome remodeling > CHD chromatin remodeling activities > CHD1-type chromatin remodeling factor (CHR5) (1):
FvH4_3g28110

Chromatin organisation > nucleosome remodeling > CHD chromatin remodeling activities > CHD3-type chromatin remodeling factor (PKL/PKR) (2):
FvH4_2g40920, FvH4_3g12610
